MapMan bin: Cell cycle organisation > organelle division > plastid division > peptidoglycan system > UDP-N-acetylmuramic acid formation
Species: Malus domestica
Database: MapMan bin assignment (PLAZA 5.0)
Identifier: 13.6.1.8.1
Parent bin: Cell cycle organisation > organelle division > plastid division > peptidoglycan system
Child terms with annotated genes: Cell cycle organisation > organelle division > plastid division > peptidoglycan system > UDP-N-acetylmuramic acid formation > enzyme MurA (2)

Cell cycle organisation > organelle division > plastid division > peptidoglycan system > UDP-N-acetylmuramic acid formation > enzyme MurA (2):
- MD03G1241800
- MD10G1199100
